A KEGG organism pathway
Organism: Vibrio chaetopteri (Prokaryotes > Bacteria > other Gammaproteobacteria > Vibrio)
Projected from a reference pathway through KEGG orthologs, so not all of it need apply to this organism.

## Reaction sequence 1
(1) Phosphoenolpyruvate + CO2 => Oxaloacetate. Orthophosphate + Oxaloacetate <=> H2O + Phosphoenolpyruvate + CO2 (R00345, EC 4.1.1.31). Catalysed by phosphoenolpyruvate carboxylase: ppc (PG915_02250).
(2) Oxaloacetate => (S)-Malate. (S)-Malate + NAD+ <=> Oxaloacetate + NADH + H+ (R00342, EC 1.1.1.37). Catalysed by malate dehydrogenase: mdh (PG915_13970).

## Reaction sequence 2 (genes listed for only part of it)
(1) CO2 + D-Ribulose 1,5-bisphosphate => 3-Phospho-D-glycerate. Reaction R00024. No gene is listed for this step.
(2) 3-Phospho-D-glycerate => 3-Phospho-D-glyceroyl phosphate. ATP + 3-Phospho-D-glycerate <=> ADP + 3-Phospho-D-glyceroyl phosphate (R01512, EC 2.7.2.3). Catalysed by phosphoglycerate kinase: PG915_14515.
(3) 3-Phospho-D-glyceroyl phosphate => D-Glyceraldehyde 3-phosphate. D-Glyceraldehyde 3-phosphate + Orthophosphate + NAD+ <=> 3-Phospho-D-glyceroyl phosphate + NADH + H+ (R01061, EC 1.2.1.12). Catalysed by glyceraldehyde 3-phosphate dehydrogenase (phosphorylating): gap (PG915_06060), PG915_07925.
(4) D-Glyceraldehyde 3-phosphate <=> Glycerone phosphate (R01015, EC 5.3.1.1). Catalysed by triosephosphate isomerase (TIM): tpiA (PG915_15745).
(5) D-Glyceraldehyde 3-phosphate + Glycerone phosphate => D-Fructose 1,6-bisphosphate. D-Fructose 1,6-bisphosphate <=> Glycerone phosphate + D-Glyceraldehyde 3-phosphate (R01068, EC 4.1.2.13). Catalysed by fructose-bisphosphate aldolase, class II: fbaA (PG915_14510).
(6) D-Fructose 1,6-bisphosphate => D-Fructose 6-phosphate. D-Fructose 1,6-bisphosphate + H2O <=> D-Fructose 6-phosphate + Orthophosphate (R00762, EC 3.1.3.11). Catalysed by fructose-1,6-bisphosphatase II: glpX (PG915_15720); fructose-1,6-bisphosphatase I: fbp (PG915_15110).
(7) D-Fructose 6-phosphate + D-Glyceraldehyde 3-phosphate <=> D-Erythrose 4-phosphate + D-Xylulose 5-phosphate (R01067, EC 2.2.1.1). Catalysed by transketolase: tkt (PG915_01620), tkt (PG915_14530), tkt (PG915_16455).
(8) D-Erythrose 4-phosphate + Glycerone phosphate => Sedoheptulose 1,7-bisphosphate. Sedoheptulose 1,7-bisphosphate <=> Glycerone phosphate + D-Erythrose 4-phosphate (R01829, EC 4.1.2.13). Catalysed by fructose-bisphosphate aldolase, class II: fbaA.
(9) From the product of step 7: D-Erythrose 4-phosphate + D-Fructose 6-phosphate => Sedoheptulose 7-phosphate + D-Glyceraldehyde 3-phosphate. Sedoheptulose 7-phosphate + D-Glyceraldehyde 3-phosphate <=> D-Erythrose 4-phosphate + D-Fructose 6-phosphate (R08575, EC 2.2.1.2). Catalysed by transaldolase: tal (PG915_01625), tal (PG915_16450).
(10) From the product of step 8: Sedoheptulose 1,7-bisphosphate => Sedoheptulose 7-phosphate. Reaction R01845. No gene is listed for this step.
(11) Sedoheptulose 7-phosphate + D-Glyceraldehyde 3-phosphate <=> D-Ribose 5-phosphate + D-Xylulose 5-phosphate (R01641, EC 2.2.1.1). Catalysed by transketolase: tkt.
(12) D-Ribose 5-phosphate <=> D-Ribulose 5-phosphate (R01056, EC 5.3.1.6). Catalysed by ribose 5-phosphate isomerase A: rpiA (PG915_14475).
(13) From the product of step 11: D-Xylulose 5-phosphate => D-Ribulose 5-phosphate. D-Ribulose 5-phosphate <=> D-Xylulose 5-phosphate (R01529, EC 5.1.3.1). Catalysed by ribulose-phosphate 3-epimerase: rpe (PG915_02355).
(14) D-Ribulose 5-phosphate => D-Ribulose 1,5-bisphosphate. ATP + D-Ribulose 5-phosphate <=> ADP + D-Ribulose 1,5-bisphosphate (R01523, EC 2.7.1.19). Catalysed by phosphoribulokinase: PG915_02405.

## Further reactions
- Oxaloacetate => Phosphoenolpyruvate. ATP + Oxaloacetate <=> ADP + Phosphoenolpyruvate + CO2 (R00341, EC 4.1.1.49). Catalysed by phosphoenolpyruvate carboxykinase (ATP): pckA (PG915_16080).
- (S)-Malate <=> Pyruvate + CO2. (S)-Malate + NADP+ <=> Pyruvate + CO2 + NADPH + H+ (R00216, EC 1.1.1.40). Catalysed by malate dehydrogenase (oxaloacetate-decarboxylating)(NADP+): PG915_02220.

The pathway described above: Carbon fixation in photosynthetic organisms - Vibrio chaetopteri
KEGG pathway vck00710
Class: Metabolism > Energy metabolism

## Modules complete in this genome
- CAM (Crassulacean acid metabolism), dark (M00168)
